14 > 3 > 3 > 7 > 3
Solanum tuberosum, MapMan bin assignment (Mercator4 v7, UniTato)

Identifier: 14.3.3.7.3
Parent bin: RNA biosynthesis > RNA polymerase II-dependent transcription > transcription initiation > SNAP snRNA transcription factor complex

Genes assigned to this bin (1):
- Soltu.DM.03G033440
